A KEGG organism pathway
Organism: Clostridium gelidum (Prokaryotes > Bacteria > Clostridia > Clostridium)
Projected from a reference pathway through KEGG orthologs, so not all of it need apply to this organism.

Reactions
  Propanoyl-CoA <=> Propenoyl-CoA. Electron-transferring flavoprotein + Propanoyl-CoA <=> Reduced electron-transferring flavoprotein + Propenoyl-CoA (R04432, EC 1.3.8.1). Catalysed by butyryl-CoA dehydrogenase: bcd (psyc5s11_03830), bcd2_1 (psyc5s11_17930), bcd2_2 (psyc5s11_17990).
  Propanoyl phosphate <=> Propanoyl-CoA. Propanoyl-CoA + Orthophosphate <=> Propanoyl phosphate + CoA (R00921, EC 2.3.1.8). Catalysed by phosphate acetyltransferase: eutD (psyc5s11_41340).
  2-Oxobutanoate <=> Propanoyl-CoA. 2-Oxobutanoate + CoA <=> Propanoyl-CoA + Formate (R06987, EC 2.3.1.54). Catalysed by formate C-acetyltransferase: pflB (psyc5s11_44080).
  Propanoate <=> Propanoyl-CoA. Acetyl-CoA + Propanoate <=> Acetate + Propanoyl-CoA (R00928, EC 2.8.3.1). Catalysed by propionate CoA-transferase: psyc5s11_10990.
  Propanoate <=> Propanoyl phosphate. ATP + Propanoate <=> ADP + Propanoyl phosphate (R01353, EC 2.7.2.1). Catalysed by acetate kinase: ackA (psyc5s11_41330).
  beta-Alanine <=> 3-Oxopropanoate. beta-Alanine + 2-Oxoglutarate <=> 3-Oxopropanoate + L-Glutamate (R00908, EC 2.6.1.120, 2.6.1.19). Catalysed by 4-aminobutyrate aminotransferase / (S)-3-amino-2-methylpropionate transaminase / 5-aminovalerate transaminase: gabT (psyc5s11_35710); beta-alanine---2-oxoglutarate transaminase: psyc5s11_35380.
  Acetyl-CoA => Malonyl-CoA. ATP + Acetyl-CoA + HCO3- <=> ADP + Orthophosphate + Malonyl-CoA (R00742, EC 6.4.1.2). Catalysed by acetyl-CoA carboxylase, biotin carboxylase subunit: accC1 (psyc5s11_34960), accC (psyc5s11_43320); acetyl-CoA carboxylase carboxyl transferase subunit alpha: accA (psyc5s11_43300); acetyl-CoA carboxylase carboxyl transferase subunit beta: accD (psyc5s11_43310); acetyl-CoA carboxylase biotin carboxyl carrier protein: accB (psyc5s11_43340).
  2-Hydroxybutanoic acid <=> 2-Oxobutanoate. 2-Hydroxybutanoic acid + NAD+ <=> 2-Oxobutanoate + NADH + H+ (R01000, EC 1.1.1.27). Catalysed by L-lactate dehydrogenase: ldh1 (psyc5s11_44040), ldh (psyc5s11_46120), ldh3 (psyc5s11_48330).
  Glycerone phosphate => Methylglyoxal. Glycerone phosphate <=> Methylglyoxal + Orthophosphate (R01016, EC 4.2.3.3). Catalysed by methylglyoxal synthase: mgsA (psyc5s11_00260).
  Hydroxyacetone => Propane-1,2-diol. Propane-1,2-diol + NAD+ <=> Hydroxyacetone + NADH + H+ (R10717, EC 1.1.1.6). Catalysed by glycerol dehydrogenase: gldA (psyc5s11_24520).
  (S)-Lactaldehyde <=> Methylglyoxal. (S)-Lactaldehyde + NADP+ <=> Methylglyoxal + NADPH + H+ (R02260, EC 1.1.1.283). Catalysed by methylglyoxal/glyoxal reductase: dkgA (psyc5s11_54640).
  (S)-Lactaldehyde <=> Methylglyoxal. (S)-Lactaldehyde + NAD+ <=> Methylglyoxal + NADH + H+ (R10715, EC 1.1.1.6). Catalysed by glycerol dehydrogenase: gldA.
  (S)-Lactate <=> Lactoyl-CoA. Lactoyl-CoA + Propanoate <=> (S)-Lactate + Propanoyl-CoA (R01449, EC 2.8.3.1). Catalysed by propionate CoA-transferase: psyc5s11_10990.

The pathway described above: Propanoate metabolism - Clostridium gelidum
KEGG pathway cgel00640
Class: Metabolism > Carbohydrate metabolism
